Nitrogen metabolism - Carassius auratus (goldfish)
KEGG pathway caua00910
Organism: Carassius auratus (goldfish) (Eukaryotes > Animals > Fishes > Cypriniformes)
The steps and any description are KEGG's general ones. This genome's genes are matched to them by orthology.
Class: Metabolism > Energy metabolism

Reactions
* Ammonia => Carbamoyl phosphate. 2 ATP + Ammonia + CO2 + H2O <=> 2 ADP + Orthophosphate + Carbamoyl phosphate (R00149, EC 6.3.4.16). Catalysed by carbamoyl-phosphate synthase (ammonia): cps1 (113108375).
* Ammonia => L-Glutamine. ATP + L-Glutamate + Ammonia <=> ADP + Orthophosphate + L-Glutamine (R00253, EC 6.3.1.2). Catalysed by glutamine synthetase: 113038790, 113045628, 113050664, 113063734, glulb (113097736), 113115323.
* L-Glutamate <=> Ammonia. L-Glutamate + NAD+ + H2O <=> 2-Oxoglutarate + Ammonia + NADH + H+ (R00243, EC 1.4.1.3). Catalysed by glutamate dehydrogenase (NAD(P)+): glud1b (113056148), 113057312, 113111551, 113112753, 113112766.
* L-Glutamate <=> Ammonia. L-Glutamate + NADP+ + H2O <=> 2-Oxoglutarate + Ammonia + NADPH + H+ (R00248, EC 1.4.1.3). Catalysed by glutamate dehydrogenase (NAD(P)+): glud1b, 113057312, 113111551, 113112753, 113112766.
* CO2 => HCO3-. HCO3- + H+ <=> CO2 + H2O (R10092, EC 4.2.1.1). Catalysed by carbonic anhydrase: 113043144, ca12 (113043396), 113043397, 113045844, 113051584, 113054805, 113066780, ca6 (113068398), 113068890, ca14 (113078654), 113106198, 113109541, car15 (113110253), 113117044; carbonic anhydrase 2: 113042532, cahz (113045548), 113068972, 113077757, 113085539, 113092650; carbonic anhydrase 4: 113038428, 113056396, ca15c (113056397), 113056398, ca4c (113063724), ca4a (113068056), 113070144, 113070731, 113111991, 113111992, 113111993, 113112188, ca4b (113115558).
